Pathway: Protein export - Flavobacterium okayamense
KEGG pathway fok03060
Organism: Flavobacterium okayamense (Prokaryotes > Bacteria > Bacteroidota > Flavobacterium)
The steps and any description are KEGG's general ones. This genome's genes are matched to them by orthology.
Only part of this genome's gene assignments is listed here.
Class: Genetic Information Processing > Folding, sorting and degradation

[Genes]
  secA (KK2020170_14060): preprotein translocase subunit SecA [K03070; EC 7.4.2.8]
  secE (KK2020170_13110): preprotein translocase subunit SecE [K03073]
  secY (KK2020170_01700): preprotein translocase subunit SecY [K03076]
  lspA (KK2020170_05790): signal peptidase II [K03101; EC 3.4.23.36]
  ffh (KK2020170_00270): signal recognition particle subunit SRP54 [K03106; EC 3.6.5.4]
  ftsY (KK2020170_14210): fused signal recognition particle receptor [K03110]
  tatC (KK2020170_00840): sec-independent protein translocase protein TatC [K03118]
  yajC (KK2020170_16930): preprotein translocase subunit YajC [K03210]
  yidC (KK2020170_24210): YidC/Oxa1 family membrane protein insertase [K03217]
  secDF (KK2020170_15980): SecD/SecF fusion protein [K12257]
